# Protein modification > protein folding and quality control > protein folding catalyst activities > TF nascent polypeptide chaperone

Organism: Galdieria sulphuraria
Source: MapMan bin assignment (Mercator4 X4, Ensembl Plants 39)

Genes assigned to this bin (1):
- Gasu_56370 (trigger factor type chaperone family protein)

Identifier: 18.13.5.3
Parent bin: Protein modification > protein folding and quality control > protein folding catalyst activities
